Tryptophan metabolism - Shewanella marisflavi
KEGG pathway smav00380
Organism: Shewanella marisflavi (Prokaryotes > Bacteria > other Gammaproteobacteria > Shewanella)
Projected from a reference pathway through KEGG orthologs, so not all of it need apply to this organism.
Class: Metabolism > Amino acid metabolism

## Reactions
3-Hydroxy-L-kynurenine => 3-Hydroxyanthranilate. 3-Hydroxy-L-kynurenine + H2O <=> 3-Hydroxyanthranilate + L-Alanine (R02668, EC 3.7.1.3). Catalysed by kynureninase: CFF01_17580.
3-Hydroxyanthranilate => Cinnavalininate. 2 3-Hydroxyanthranilate + 4 Oxygen <=> Cinnavalininate + 2 Superoxide + 2 Hydrogen peroxide + 2 H+ (R02670, EC 1.11.1.6). Catalysed by catalase: CFF01_14770, CFF01_15405.
3-Indoleacetonitrile => Indole-3-acetate. 3-Indoleacetonitrile + 2 H2O <=> Indole-3-acetate + Ammonia (R03093, EC 3.5.5.1). Catalysed by nitrilase: CFF01_05105.
L-Formylkynurenine => Formylanthranilate. L-Formylkynurenine + H2O <=> Formylanthranilate + L-Alanine (R03936, EC 3.7.1.3). Catalysed by kynureninase: CFF01_17580.
L-Kynurenine => Anthranilate. L-Kynurenine + H2O <=> Anthranilate + L-Alanine (R00987, EC 3.7.1.3). Catalysed by kynureninase: CFF01_17580.
2-Oxoadipate => Glutaryl-CoA. 2-Oxoadipate + CoA + NAD+ <=> Glutaryl-CoA + CO2 + NADH + H+ (R01933, EC 1.2.1.-). Catalysed by dihydrolipoyl dehydrogenase: lpdA (CFF01_16820); 2-oxoglutarate dehydrogenase E2 component (dihydrolipoamide succinyltransferase): CFF01_11065.
Glutaryl-CoA => Crotonoyl-CoA. Glutaryl-CoA + Electron-transferring flavoprotein <=> Crotonoyl-CoA + Reduced electron-transferring flavoprotein + CO2 (R02488, EC 1.3.8.6). Catalysed by glutaryl-CoA dehydrogenase: CFF01_15015.
Crotonoyl-CoA => (S)-3-Hydroxybutanoyl-CoA. (S)-3-Hydroxybutanoyl-CoA <=> Crotonoyl-CoA + H2O (R03026, EC 4.2.1.17). Catalysed by enoyl-CoA hydratase: CFF01_02730; 3-hydroxyacyl-CoA dehydrogenase / enoyl-CoA hydratase / 3-hydroxybutyryl-CoA epimerase: fadJ (CFF01_07180); 3-hydroxyacyl-CoA dehydrogenase / enoyl-CoA hydratase / 3-hydroxybutyryl-CoA epimerase / enoyl-CoA isomerase: fadB (CFF01_00100).
(S)-3-Hydroxybutanoyl-CoA => Acetoacetyl-CoA. (S)-3-Hydroxybutanoyl-CoA + NAD+ <=> Acetoacetyl-CoA + NADH + H+ (R01975, EC 1.1.1.35). Catalysed by 3-hydroxyacyl-CoA dehydrogenase / enoyl-CoA hydratase / 3-hydroxybutyryl-CoA epimerase: fadJ; 3-hydroxyacyl-CoA dehydrogenase / enoyl-CoA hydratase / 3-hydroxybutyryl-CoA epimerase / enoyl-CoA isomerase: fadB.
Acetoacetyl-CoA => Acetyl-CoA. 2 Acetyl-CoA <=> CoA + Acetoacetyl-CoA (R00238, EC 2.3.1.9). Catalysed by acetyl-CoA C-acetyltransferase: CFF01_11015.
